Organism: Opisthorchis felineus. Proteins placed by automatic annotation (unreviewed entries).

Sub-pathway: phosphatidylglycerol from CDP-diacylglycerol
Step 1 of 2: CDP-diacylglycerol--glycerol-3-phosphate 1-phosphatidyltransferase (EC 2.7.8.5). Genes: CRM22_004007 (A0A4S2LYB5)
  a CDP-1,2-diacyl-sn-glycerol + sn-glycerol 3-phosphate = a 1,2-diacyl-sn-glycero-3-phospho-(1'-sn-glycero-3'-phosphate) + CMP + H(+) [RHEA:12593]

Pathway: phosphatidylglycerol biosynthesis (phospholipid metabolism) in Opisthorchis felineus.
